Organism: Malus domestica
Source: MapMan bin assignment (PLAZA 5.0)

Invertase activities (17):
MD00G1092700, MD00G1120100, MD01G1084000, MD02G1255300, MD04G1191300, MD05G1115200, MD06G1066600, MD07G1254500, MD08G1217200, MD09G1192100, MD11G1159600, MD11G1195800, MD12G1028200, MD13G1148300, MD14G1028500, MD15G1012100, MD15G1404500

Synthase (12):
MD15G1223500, MD13G1164000, MD14G1244000, MD02G1100500, MD13G1164200, MD11G1307000, MD06G1237200, MD09G1280200, MD17G1286900, MD02G1100600, MD16G1164000, MD17G1287000

Hexokinase (9):
MD02G1066500, MD02G1194700, MD03G1170700, MD09G1202200, MD11G1188100, MD15G1012900, MD15G1197000, MD15G1305100, MD17G1183100

Fructose kinase (7):
MD17G1267100, MD17G1257700, MD01G1193000, MD00G1004100, MD09G1262800, MD02G1197500, MD04G1042400

MapMan bin: Carbohydrate metabolism > sucrose metabolism > degradation
Identifier: 3.1.4
Parent bin: Carbohydrate metabolism > sucrose metabolism
Child terms with annotated genes: Carbohydrate metabolism > sucrose metabolism > degradation > invertase activities (17); Carbohydrate metabolism > sucrose metabolism > degradation > sucrose synthase (12); Carbohydrate metabolism > sucrose metabolism > degradation > hexokinase (9); Carbohydrate metabolism > sucrose metabolism > degradation > fructose kinase (7)
